Pathway: Pantothenate and CoA biosynthesis - Pantoea rwandensis
KEGG pathway kln00770
Organism: Pantoea rwandensis (Prokaryotes > Bacteria > Enterobacteria > Pantoea)
Derived from the reference map by orthology, which does not show that the pathway is active here.
Class: Metabolism > Metabolism of cofactors and vitamins

Pantothenate biosynthesis, valine/L-aspartate => pantothenate (module M00119, complete in this genome):
1) L-Valine <=> 3-Methyl-2-oxobutanoic acid. L-Valine + 2-Oxoglutarate <=> 3-Methyl-2-oxobutanoic acid + L-Glutamate (R01214, EC 2.6.1.42). Catalysed by branched-chain amino acid aminotransferase: LH22_03145.
2) 3-Methyl-2-oxobutanoic acid => 2-Dehydropantoate. 5,10-Methylenetetrahydrofolate + 3-Methyl-2-oxobutanoic acid + H2O <=> Tetrahydrofolate + 2-Dehydropantoate (R01226, EC 2.1.2.11). Catalysed by 3-methyl-2-oxobutanoate hydroxymethyltransferase: panB (LH22_18630).
3) 2-Dehydropantoate <=> (R)-Pantoate. (R)-Pantoate + NADP+ <=> 2-Dehydropantoate + NADPH + H+ (R02472, EC 1.1.1.169). Catalysed by 2-dehydropantoate 2-reductase: LH22_09900, LH22_17630.
4) New starting compound: L-Aspartate => beta-Alanine. L-Aspartate <=> beta-Alanine + CO2 (R00489, EC 4.1.1.11). Catalysed by aspartate 1-decarboxylase: LH22_18640.
5) (R)-Pantoate + beta-Alanine => Pantothenate. ATP + (R)-Pantoate + beta-Alanine <=> AMP + Diphosphate + Pantothenate (R02473, EC 6.3.2.1). Catalysed by pantoate--beta-alanine ligase: panC (LH22_18635).

Coenzyme A biosynthesis, pantothenate => CoA (module M00120, complete in this genome):
1) Pantothenate => D-4'-Phosphopantothenate. ATP + Pantothenate <=> ADP + D-4'-Phosphopantothenate (R03018, EC 2.7.1.33). Catalysed by type I pantothenate kinase: LH22_01215.
2) D-4'-Phosphopantothenate => (R)-4'-Phosphopantothenoyl-L-cysteine. CTP + D-4'-Phosphopantothenate + L-Cysteine <=> CMP + Diphosphate + (R)-4'-Phosphopantothenoyl-L-cysteine (R04231, EC 6.3.2.5). Catalysed by phosphopantothenoylcysteine decarboxylase / phosphopantothenate---cysteine ligase: LH22_02740.
3) (R)-4'-Phosphopantothenoyl-L-cysteine => Pantetheine 4'-phosphate. (R)-4'-Phosphopantothenoyl-L-cysteine <=> Pantetheine 4'-phosphate + CO2 (R03269, EC 4.1.1.36). Catalysed by phosphopantothenoylcysteine decarboxylase / phosphopantothenate---cysteine ligase: LH22_02740.
4) Pantetheine 4'-phosphate <=> Dephospho-CoA. ATP + Pantetheine 4'-phosphate <=> Diphosphate + Dephospho-CoA (R03035, EC 2.7.7.3). Catalysed by pantetheine-phosphate adenylyltransferase: coaD (LH22_02765).
5) Dephospho-CoA => CoA. ATP + Dephospho-CoA <=> ADP + CoA (R00130, EC 2.7.1.24). Catalysed by dephospho-CoA kinase: coaE (LH22_18825).

Further reactions:
3-Aminopropanal => beta-Alanine. 3-Aminopropanal + NAD+ + H2O <=> beta-Alanine + NADH + H+ (R00904, EC 1.2.1.3). Catalysed by aldehyde dehydrogenase (NAD+): LH22_10250.
Pantetheine 4'-phosphate <=> Dephospho-CoA. Dephospho-CoA + H2O <=> Pantetheine 4'-phosphate + AMP (R03036, EC 3.6.1.9). Catalysed by nucleoside triphosphate diphosphatase: mazG (LH22_06925).
CoA + Apo-[acyl-carrier protein] => Acyl-carrier protein + Adenosine 3',5'-bisphosphate. CoA + Apo-[acyl-carrier protein] <=> Adenosine 3',5'-bisphosphate + Acyl-carrier protein (R01625, EC 2.7.8.7). Catalysed by holo-[acyl-carrier protein] synthase: acpS (LH22_07730); enterobactin synthetase component D / holo-[acyl-carrier protein] synthase: LH22_09140.
Acyl-carrier protein => Pantetheine 4'-phosphate + Apo-[acyl-carrier protein]. Acyl-carrier protein + H2O <=> Pantetheine 4'-phosphate + Apo-[acyl-carrier protein] (R01623, EC 3.1.4.14). Catalysed by acyl carrier protein phosphodiesterase: LH22_17735.
Pyruvate => (S)-2-Acetolactate. (S)-2-Acetolactate + CO2 <=> 2 Pyruvate (R00226, EC 2.2.1.6). Catalysed by acetolactate synthase I/II/III large subunit: LH22_03135, LH22_18945; acetolactate synthase I/III small subunit: ilvH (LH22_18940); acetolactate synthase II small subunit: ilvM (LH22_03140).
(S)-2-Acetolactate => (R)-2,3-Dihydroxy-3-methylbutanoate. (R)-2,3-Dihydroxy-3-methylbutanoate + NADP+ <=> (S)-2-Acetolactate + NADPH + H+ (R04439, EC 1.1.1.86). Catalysed by ketol-acid reductoisomerase: LH22_03165.
(R)-2,3-Dihydroxy-3-methylbutanoate => 3-Methyl-2-oxobutanoic acid. (R)-2,3-Dihydroxy-3-methylbutanoate <=> 3-Methyl-2-oxobutanoic acid + H2O (R04441, EC 4.2.1.9). Catalysed by dihydroxy-acid dehydratase: LH22_03150.
Pantetheine => Pantetheine 4'-phosphate. ATP + Pantetheine <=> ADP + Pantetheine 4'-phosphate (R02971, EC 2.7.1.33). Catalysed by type I pantothenate kinase: LH22_01215.
N-((R)-Pantothenoyl)-L-cysteine => (R)-4'-Phosphopantothenoyl-L-cysteine. ATP + N-((R)-Pantothenoyl)-L-cysteine <=> ADP + (R)-4'-Phosphopantothenoyl-L-cysteine (R04391, EC 2.7.1.33). Catalysed by type I pantothenate kinase: LH22_01215.

Other genes on the map:
/: holo-[acyl-carrier protein] synthase [EC:6.3.2.14 2.7.8.7]

Modules complete in this genome:
Valine/isoleucine biosynthesis, pyruvate => valine / 2-oxobutanoate => isoleucine (M00019)
Pantothenate biosynthesis, valine/L-aspartate => pantothenate (M00119)
Coenzyme A biosynthesis, pantothenate => CoA (M00120)
